# Lipid metabolism > glycerolipid biosynthesis > phosphatidate > endoplasmic reticulum phosphatidate biosynthesis > glycerol-3-phosphate acyltransferase (GPAT9)

Organism: Lactuca sativa
Source: MapMan bin assignment (PLAZA 5.0)

Genes assigned to this bin (2):
- Lsat_1_v5_gn_7_116021
- Lsat_1_v5_gn_8_120260

Identifier: 5.2.1.2.3
Parent bin: Lipid metabolism > glycerolipid biosynthesis > phosphatidate > endoplasmic reticulum phosphatidate biosynthesis
